Gut microbiome atlas model msp_0579: Reactions with no subsystem (part 2 of 2)
Organism: unclassified Lachnospiraceae (metagenomic species pangenome msp_0579)
331 reactions.

reaction | equation | compartment | EC | gene rule | PMID
Lysophospholipase L1 (2-acylglycerophosphotidate, n-C18:0) (periplasm) | H2O + 1-octadecanoyl-sn-glycerol 3-phosphate -> H+ + Glycerol-3-phosphate + ocdca | cytosol | 3.1.1.5 | - | -
palmitoyl-glycerol-3-phosphate O-acyltransferase | Glycerol-3-phosphate + Palmitoyl-CoA -> CoA + 1-hexadecanoyl-sn-glycerol 3-phosphate | cytosol | 2.3.1.15 | - | -
palmitoyl-1-acylglycerol-3-phosphate O-acyltransferase | Palmitoyl-CoA + 1-hexadecanoyl-sn-glycerol 3-phosphate -> CoA + 1,2-dihexadecanoyl-sn-glycerol 3-phosphate | cytosol | 2.3.1.51 | - | -
isoheptadecanoyl-glycerol-3-phosphate O-acyltransferase | Glycerol-3-phosphate + fa11coa -> CoA + 1-isoheptadecanoyl-sn-glycerol 3-phosphate | cytosol | 2.3.1.15 | - | -
isoheptadecanoyl-1-acylglycerol-3-phosphate O-acyltransferase | fa11coa + 1-isoheptadecanoyl-sn-glycerol 3-phosphate -> CoA + 1,2-diisoheptadecanoyl-sn-glycerol 3-phosphate | cytosol | 2.3.1.51 | - | -
anteisoheptadecanoyl-glycerol-3-phosphate O-acyltransferase | Glycerol-3-phosphate + fa12coa -> CoA + 1-anteisoheptadecanoyl-sn-glycerol 3-phosphate | cytosol | 2.3.1.15 | - | -
anteisoheptadecanoyl-1-acylglycerol-3-phosphate O-acyltransferase | fa12coa + 1-anteisoheptadecanoyl-sn-glycerol 3-phosphate -> CoA + 1,2-dianteisoheptadecanoyl-sn-glycerol 3-phosphate | cytosol | 2.3.1.51 | - | -
isotetradecanoyl-glycerol-3-phosphate O-acyltransferase | Glycerol-3-phosphate + fa1coa -> CoA + 1-isotetradecanoyl-sn-glycerol 3-phosphate | cytosol | 2.3.1.15 | - | -
isotetradecanoyl-1-acylglycerol-3-phosphate O-acyltransferase | fa1coa + 1-isotetradecanoyl-sn-glycerol 3-phosphate -> CoA + 1,2-diisotetradecanoyl-sn-glycerol 3-phosphate | cytosol | 2.3.1.51 | - | -
isopentadecanoyl-glycerol-3-phosphate O-acyltransferase | Glycerol-3-phosphate + fa3coa -> CoA + 1-isopentadecanoyl-sn-glycerol 3-phosphate | cytosol | 2.3.1.15 | - | -
isopentadecanoyl-1-acylglycerol-3-phosphate O-acyltransferase | fa3coa + 1-isopentadecanoyl-sn-glycerol 3-phosphate -> CoA + 1,2-diisopentadecanoyl-sn-glycerol 3-phosphate | cytosol | 2.3.1.51 | - | -
anteisopentadecanoyl-glycerol-3-phosphate O-acyltransferase | Glycerol-3-phosphate + fa4coa -> CoA + 1-anteisopentadecanoyl-sn-glycerol 3-phosphate | cytosol | 2.3.1.15 | - | -
anteisopentadecanoyl-1-acylglycerol-3-phosphate O-acyltransferase | fa4coa + 1-anteisopentadecanoyl-sn-glycerol 3-phosphate -> CoA + 1,2-dianteisopentadecanoyl-sn-glycerol 3-phosphate | cytosol | 2.3.1.51 | - | -
isohexadecanoyl-glycerol-3-phosphate O-acyltransferase | Glycerol-3-phosphate + fa6coa -> CoA + 1-isohexadecanoyl-sn-glycerol 3-phosphate | cytosol | 2.3.1.15 | - | -
isohexadecanoyl-1-acylglycerol-3-phosphate O-acyltransferase | fa6coa + 1-isohexadecanoyl-sn-glycerol 3-phosphate -> CoA + 1,2-diisohexadecanoyl-sn-glycerol 3-phosphate | cytosol | 2.3.1.51 | - | -
stearoyl-1-acylglycerol-3-phosphate O-acyltransferase | strcoa + 1-octadecanoyl-sn-glycerol 3-phosphate -> CoA + 1,2-dioctadecanoyl-sn-glycerol 3-phosphate | cytosol | 2.3.1.51 | - | -
myristoyl-1-acylglycerol-3-phosphate O-acyltransferase | Myristoyl-CoA + 1-tetradecanoyl-sn-glycerol 3-phosphate -> CoA + 1,2-ditetradecanoyl-sn-glycerol 3-phosphate | cytosol | 2.3.1.51 | - | -
Lysophospholipase L1 (2-acylglycerophosphotidate, n-C14:1) (periplasm) | H2O + 1-tetradec-7-enoyl-sn-glycerol 3-phosphate -> H+ + Glycerol-3-phosphate + tetradecenoate | cytosol | 3.1.1.5 | - | -
cysteine synthase (Thiosulfate) | H2S2O3 + O-Acetyl-L-serine + trdrd -> Acetate + Sulfite + L-Cysteine + trdox | cytosol | 4.2.99.8, 2.5.1.47, 2.5.1.49 | - | -
Acyl-CoA hydrolase | H2O + Acyl-CoA -> CoA + Carboxylic acid + H+ | cytosol | 3.1.2.18, 3.1.2.19, 3.1.2.20 | - | -
Aldehyde:NAD+ oxidoreductase | H2O + NAD + RCHO -> NADH + Carboxylic acid + 2 H+ | cytosol | 1.2.1.3 | - | -
Secondary_alcohol:NAD+ oxidoreductase | NADH + H+ + Ketone -> NAD + Secondary alcohol | cytosol | 1.1.1.1 | - | -
Orthophosphoric-monoester phosphohydrolase (alkaline optimum) | H2O + Phosphate monoester -> Phosphate + Alcohol + H+ | cytosol | 3.1.3.1, 3.1.3.2 | - | -
thiol-containing-reductant:hydroperoxide oxidoreductase | H2O + Alcohol + R-S-S-R -> 2 RSH + ROOH | cytosol | 1.11.1.15 | - | -
thiol-containing-reductant:hydroperoxide oxidoreductase | 2 RSH + ROOH <-> H2O + ROH + R-S-S-R | cytosol | 1.11.1.15 | - | -
L-Histidinal:NAD+ oxidoreductase | 2 NADH + H+ + L-Histidine -> H2O + 2 NAD + L-Histidinal | cytosol | 1.1.1.23 | - | -
2-Lysophosphatidylcholine acylhydrolase | 2 H2O + Lecithin -> 2 Carboxylic acid + 2 H+ + Glycerophosphocholine | cytosol | 3.1.1.5 | - | -
(S)-2-Hydroxy-acid:oxygen 2-oxidoreductase | O2 + (S)-2-Hydroxyacid -> H2O2 + 2-Oxo acid | cytosol | 1.1.3.15 | - | -
rxn05778 | NADH + NH3 + 2-Oxo acid -> H2O + NAD + alpha-Amino acid | cytosol | 1.4.1.1, 1.4.1.2, 1.4.1.3, 1.4.1.4, 1.4.1.5, 1.4.1.7, 1.4.1.8, 1.4.1.9, 1.4.1.10, 1.4.1.12, 1.4.1.15, 1.4.1.19, 1.4.1.20 | - | -
rxn05779 | NADPH + NH3 + 2-Oxo acid -> H2O + NADP + alpha-Amino acid | cytosol | 1.4.1.1, 1.4.1.2, 1.4.1.3, 1.4.1.4, 1.4.1.5, 1.4.1.7, 1.4.1.8, 1.4.1.9, 1.4.1.10, 1.4.1.12, 1.4.1.15, 1.4.1.19, 1.4.1.20 | - | -
acyl-[acyl-carrier-protein]:NAD+ oxidoreductase | NADH + H+ + trans-2,3-Dehydroacyl-[acyl-carrier protein] -> NAD + Acyl-[acyl-carrier protein] | cytosol | 1.3.1.9 | - | -
NADH:ubiquinone oxidoreductase | NADH + H+ + Q -> NAD + QH2 | cytosol | 1.6.5.3 | - | -
1-Haloalkane halidohydrolase | H2O + 1-Haloalkane <-> H+ + 1-Alcohol + Halide | cytosol | 3.8.1.5 | - | -
ATP:protein-L-histidine N(pi)-phosphotransferase | ADP + H+ + Protein N-pros-phosphohistidine -> ATP + Protein histidine | cytosol | 2.7.13.1 | - | -
rxn06285 | S-Adenosyl-L-methionine + DNA adenine -> S-Adenosyl-homocysteine + H+ + DNA 6-methylaminopurine | cytosol | 2.1.1.72 | - | -
tRNA-uridine uracilmutase | tRNA uridine -> tRNA pseudouridine | cytosol | 5.4.99.12 | - | -
tRNA-guanine:queuine tRNA-ribosyltransferase | Base Q + tRNA guanine -> H+ + Guanine + tRNA queuine | cytosol | 2.4.2.29 | - | -
S-(2-Hydroxyacyl)glutathione hydrolase | H2O + S-(2-Hydroxyacyl)glutathione -> GSH + 2-Hydroxy carboxylate | cytosol | 3.1.2.6 | - | -
arsenate reductase | 2 GSH + 2 H+ + Arsenate <-> H2O + Oxidized glutathione + Arsenite | cytosol | 1.20.4.1 | - | -
Aminoacyl-tRNA aminoacylhydrolase | H2O + N-Substituted aminoacyl-tRNA -> H+ + tRNA + N-Substituted amino acid | cytosol | 3.1.1.29 | - | -
2'-Deoxyribonucleoside diphosphate:oxidized-thioredoxin | trdrd + Ribonucleoside diphosphate -> H2O + 2'-Deoxyribonucleoside diphosphate + trdox | cytosol | 1.17.4.1 | - | -
2'-Deoxyribonucleoside triphosphate:oxydized-thioredoxin | Ribonucleoside triphosphate + trdrd -> H2O + 2'-Deoxyribonucleoside triphosphate + trdox | cytosol | 1.17.4.2 | - | -
Biotin:apo-[acetyl-CoA:carbondioxide ligase (ADP-forming)] ligase | ATP + H+ + BIOT + Apo-[acetyl-CoA carboxylase] -> PPi + AMP + Holo-[acetyl-CoA carboxylase] | cytosol | 6.3.4.15 | - | -
D-Galactosyl-N-acetyl-D-galactosaminyl-(N-acetylneuraminyl)-D- | H2O + GM1 -> Galactose + GM2 | cytosol | 3.2.1.23 | - | -
Formate acetyltransferase-glycine | S-Adenosyl-L-methionine + Dihydroflavodoxin + [Formate C-acetyltransferase]-glycine <-> L-Methionine + 5'-Deoxyadenosine + Flavodoxin semiquinone + [Formate C-acetyltransferase]-glycin-2-yl radical | cytosol | 1.97.1.4 | - | -
Cyanoglycoside glucohydrolase | H2O + Cyanoglycoside -> D-Glucose + Cyanohydrin | cytosol | 3.2.1.21 | - | -
rxn06889 | cis-3-Chloro-2-propene-1-ol -> 2 H+ + cis-3-Chloroallyl aldehyde | cytosol | 1.1.1.1 | - | -
rubredoxin:superoxide oxidoreductase | 2 H+ + O2- + Reduced rubredoxin <-> H2O2 + Oxidized rubredoxin | cytosol | 1.15.1.2 | - | -
rxn07056 | H2O + Amide -> NH3 + Carboxylic acid | cytosol | 3.5.1.1, 3.5.1.2, 3.5.1.3, 3.5.1.4, 3.5.1.5, 3.5.1.6, 3.5.1.12, 3.5.1.19, 3.5.1.20, 3.5.1.29, 3.5.1.30, 3.5.1.35, 3.5.1.38, 3.5.1.42, 3.5.1.43, 3.5.1.44 | - | -
NADH:quinone oxidoreductase | NADH + H+ + Chinone -> NAD + Quinol | cytosol | 1.6.5.2 | - | -
3-oxoacyl-[acyl-carrier-protein] reductase (n-C12:1) | NADPH + H+ + 3-oxo-cis-dodec-5-enoyl-[acyl-carrier protein] -> NADP + (R)-3-hydroxy-cis-dodec-5-enoyl-[acyl-carrier protein] | cytosol | 1.1.1.100 | - | -
3-oxoacyl-[acyl-carrier-protein] reductase (n-C14:1) | NADPH + H+ + 3-oxo-cis-myristol-7-eoyl-[acyl-carrier protein] -> NADP + (R)-3-hydroxy-cis-myristol-7-eoyl-[acyl-carrier protein] | cytosol | 1.1.1.100 | - | -
3-oxoacyl-[acyl-carrier-protein] reductase (n-C16:1) | NADPH + H+ + 3-oxo-cis-palm-9-eoyl-[acyl-carrier protein] -> NADP + (R)-3-hydroxy-cis-palm-9-eoyl-[acyl-carrier protein] | cytosol | 1.1.1.100 | - | -
3-oxoacyl-[acyl-carrier-protein] reductase (n-C18:0) | NADPH + H+ + 3-Oxooctadecanoyl-[acyl-carrier protein] -> NADP + R-3-Hydroxyoctadecanoyl-acyl-carrierprotein- | cytosol | 1.1.1.100 | - | -
3-oxoacyl-[acyl-carrier-protein] reductase (n-C18:1) | NADPH + H+ + 3-oxo-cis-vacc-11-enoyl-[acyl-carrier protein] -> NADP + (R)-3-hydroxy-cis-vacc-11-enoyl-[acyl-carrier protein] | cytosol | 1.1.1.100 | - | -
3-oxoacyl-[acyl-carrier-protein] reductase (n-C4:0) | NADPH + H+ + Acetoacetyl-ACP -> NADP + (R)-3-Hydroxyacyl-[acyl-carrier protein] | cytosol | 1.1.1.100 | - | -
diacylglycerol kinase (n-C12:0) | ATP + 1,2-Diacyl-sn-glycerol didodecanoyl -> ADP + 1,2-didodecanoyl-sn-glycerol 3-phosphate | cytosol | 2.7.1.107 | - | -
diacylglycerol kinase (n-C14:0) | ATP + 1,2-Diacyl-sn-glycerol ditetradecanoyl -> ADP + 1,2-ditetradecanoyl-sn-glycerol 3-phosphate | cytosol | 2.7.1.107 | - | -
diacylglycerol kinase (n-C14:1) | ATP + 1,2-Diacyl-sn-glycerol ditetradec-7-enoyl -> ADP + 1,2-ditetradec-7-enoyl-sn-glycerol 3-phosphate | cytosol | 2.7.1.107 | - | -
diacylglycerol kinase (n-C16:0) | ATP + 1,2-Diacyl-sn-glycerol dihexadecanoyl -> ADP + 1,2-dihexadecanoyl-sn-glycerol 3-phosphate | cytosol | 2.7.1.107 | - | -
diacylglycerol kinase (n-C16:1) | ATP + 1,2-Diacyl-sn-glycerol dihexadec-9-enoyl -> ADP + 1,2-dihexadec-9-enoyl-sn-glycerol 3-phosphate | cytosol | 2.7.1.107 | - | -
diacylglycerol kinase (n-C18:0) | ATP + 1,2-Diacyl-sn-glycerol dioctadecanoyl -> ADP + 1,2-dioctadecanoyl-sn-glycerol 3-phosphate | cytosol | 2.7.1.107 | - | -
diacylglycerol kinase (n-C18:1) | ATP + 1,2-Diacyl-sn-glycerol dioctadec-11-enoyl -> ADP + 1,2-dioctadec-11-enoyl-sn-glycerol 3-phosphate | cytosol | 2.7.1.107 | - | -
enoyl-[acyl-carrier-protein] reductase (NADH) (n-C12:1) | NADH + H+ + trans-3-cis-5-dodecenoyl-[acyl-carrier protein] -> NAD + cis-dodec-5-enoyl-[acyl-carrier protein] | cytosol | 1.3.1.9 | - | -
enoyl-[acyl-carrier-protein] reductase (NADH) (n-C14:1) | NADH + H+ + trans-3-cis-7-myristoleoyl-[acyl-carrier protein] -> NAD + Tetradecenoyl-ACP | cytosol | 1.3.1.9 | - | -
enoyl-[acyl-carrier-protein] reductase (NADH) (n-C16:1) | NADH + H+ + trans-3-cis-9-palmitoleoyl-[acyl-carrier protein] -> NAD + Hexadecenoyl-ACP | cytosol | 1.3.1.9 | - | -
enoyl-[acyl-carrier-protein] reductase (NADH) (n-C18:0) | NADH + H+ + trans-octadec-2-enoyl-[acyl-carrier protein] -> NAD + Octadecanoyl-ACP | cytosol | 1.3.1.9 | - | -
enoyl-[acyl-carrier-protein] reductase (NADH) (n-C18:1) | NADH + H+ + trans-3-cis-11-vacceoyl-[acyl-carrier protein] -> NAD + Octadecenoyl-ACP | cytosol | 1.3.1.9 | - | -
L-Lactate dehydrogenase (ubiquinone) | L-Lactate + Ubiquinone-8 -> Pyruvate + Ubiquinol-8 | cytosol | 1.1.2.3 | - | -
L-Lactate dehydrogenase (menaquinone) | L-Lactate + Menaquinone 8 -> Pyruvate + Menaquinol 8 | cytosol | 1.1.2.3 | - | -
Lysophospholipase L1 (2-acylglycerophosphoethanolamine, n-C12:0) (periplasm) | H2O + 1-Acyl-sn-glycero-3-phosphoethanolamine dodecanoyl -> H+ + Glycerophosphoethanolamine + ddca | cytosol | 3.1.1.5 | - | -
Lysophospholipase L1 (2-acylglycerophosphoethanolamine, n-C14:0) (periplasm) | H2O + 1-Acyl-sn-glycero-3-phosphoethanolamine tetradecanoyl -> H+ + Glycerophosphoethanolamine + Myristic acid | cytosol | 3.1.1.5 | - | -
Lysophospholipase L1 (2-acylglycerophosphoethanolamine, n-C14:1) (periplasm) | H2O + 1-Acyl-sn-glycero-3-phosphoethanolamine tetradec-7-enoyl -> H+ + Glycerophosphoethanolamine + tetradecenoate | cytosol | 3.1.1.5 | - | -
Lysophospholipase L1 (2-acylglycerophosphoethanolamine, n-C16:0) (periplasm) | H2O + 1-Acyl-sn-glycero-3-phosphoethanolamine hexadecanoyl -> H+ + Palmitate + Glycerophosphoethanolamine | cytosol | 3.1.1.5 | - | -
Lysophospholipase L1 (2-acylglycerophosphoethanolamine, n-C16:1) (periplasm) | H2O + 1-Acyl-sn-glycero-3-phosphoethanolamine hexadec-9-enoyl -> H+ + Glycerophosphoethanolamine + hexadecenoate | cytosol | 3.1.1.5 | - | -
Lysophospholipase L1 (2-acylglycerophosphoethanolamine, n-C18:0) (periplasm) | H2O + H+ + L-2-Lysophosphatidylethanolamine -> Glycerophosphoethanolamine + ocdca | cytosol | 3.1.1.5 | - | -
Lysophospholipase L1 (2-acylglycerophosphoethanolamine, n-C18:1) (periplasm) | H2O + L-2-Lysophosphatidylethanolamine -> H+ + Glycerophosphoethanolamine + octadecenoate | cytosol | 3.1.1.5 | - | -
Lysophospholipase L1 (2-acylglycerophosphoglycerol, n-C12:0) (periplasm) | H2O + 1-Acyl-sn-glycero-3-phosphoglycerol dodecanoyl -> H+ + ddca + Glycerophosphoglycerol | cytosol | 3.1.1.5 | - | -
Lysophospholipase L1 (2-acylglycerophosphoglycerol, n-C14:0) (periplasm) | H2O + 1-Acyl-sn-glycero-3-phosphoglycerol tetradecanoyl -> H+ + Glycerophosphoglycerol + Myristic acid | cytosol | 3.1.1.5 | - | -
Lysophospholipase L1 (2-acylglycerophosphoglycerol, n-C14:1) (periplasm) | H2O + 1-Acyl-sn-glycero-3-phosphoglycerol tetradec-7-enoyl -> H+ + Glycerophosphoglycerol + tetradecenoate | cytosol | 3.1.1.5 | - | -
Lysophospholipase L1 (2-acylglycerophosphoglycerol, n-C16:0) (periplasm) | H2O + 1-Acyl-sn-glycero-3-phosphoglycerol hexadecanoyl -> H+ + Palmitate + Glycerophosphoglycerol | cytosol | 3.1.1.5 | - | -
Lysophospholipase L1 (2-acylglycerophosphoglycerol, n-C16:1) (periplasm) | H2O + 1-Acyl-sn-glycero-3-phosphoglycerol hexadec-9-enoyl -> H+ + Glycerophosphoglycerol + hexadecenoate | cytosol | 3.1.1.5 | - | -
Lysophospholipase L1 (2-acylglycerophosphoglycerol, n-C18:0) (periplasm) | H2O + 1-Acyl-sn-glycero-3-phosphoglycerol octadecanoyl -> H+ + ocdca + Glycerophosphoglycerol | cytosol | 3.1.1.5 | - | -
Lysophospholipase L1 (2-acylglycerophosphoglycerol, n-C18:1) (periplasm) | H2O + 1-Acyl-sn-glycero-3-phosphoglycerol octadec-11-enoyl -> H+ + Glycerophosphoglycerol + octadecenoate | cytosol | 3.1.1.5 | - | -
Lysophospholipase L2 (2-acylglycerophosphotidate, n-C12:0) | H2O + 2-dodecanoyl-sn-glycerol 3-phosphate -> H+ + Glycerol-3-phosphate + ddca | cytosol | 3.1.1.5 | - | -
Lysophospholipase L2 (2-acylglycerophosphotidate, n-C14:0) | H2O + 2-tetradecanoyl-sn-glycerol 3-phosphate -> H+ + Glycerol-3-phosphate + Myristic acid | cytosol | 3.1.1.5 | - | -
Lysophospholipase L2 (2-acylglycerophosphotidate, n-C14:1) | H2O + 2-tetradec-7-enoyl-sn-glycerol 3-phosphate -> H+ + Glycerol-3-phosphate + tetradecenoate | cytosol | 3.1.1.5 | - | -
Lysophospholipase L2 (2-acylglycerophosphotidate, n-C16:0) | H2O + 2-hexadecanoyl-sn-glycerol 3-phosphate -> H+ + Glycerol-3-phosphate + Palmitate | cytosol | 3.1.1.5 | - | -
Lysophospholipase L2 (2-acylglycerophosphotidate, n-C16:1) | H2O + 2-hexadec-9-enoyl-sn-glycerol 3-phosphate -> H+ + Glycerol-3-phosphate + hexadecenoate | cytosol | 3.1.1.5 | - | -
Lysophospholipase L2 (2-acylglycerophosphotidate, n-C18:0) | H2O + 2-octadecanoyl-sn-glycerol 3-phosphate -> H+ + Glycerol-3-phosphate + ocdca | cytosol | 3.1.1.5 | - | -
Lysophospholipase L2 (2-acylglycerophosphotidate, n-C18:1) | H2O + 2-octadec-11-enoyl-sn-glycerol 3-phosphate -> H+ + Glycerol-3-phosphate + octadecenoate | cytosol | 3.1.1.5 | - | -
Lysophospholipase L2 (2-acylglycerophosphoethanolamine, n-C12:0) | H2O + 2-Acyl-sn-glycero-3-phosphoethanolamine dodecanoyl -> H+ + Glycerophosphoethanolamine + ddca | cytosol | 3.1.1.5 | - | -
Lysophospholipase L2 (2-acylglycerophosphoethanolamine, n-C14:0) | H2O + 2-Acyl-sn-glycero-3-phosphoethanolamine tetradecanoyl -> H+ + Glycerophosphoethanolamine + Myristic acid | cytosol | 3.1.1.5 | - | -
Lysophospholipase L2 (2-acylglycerophosphoethanolamine, n-C14:1) | H2O + 2-Acyl-sn-glycero-3-phosphoethanolamine tetradec-7-enoyl -> H+ + Glycerophosphoethanolamine + tetradecenoate | cytosol | 3.1.1.5 | - | -
Lysophospholipase L2 (2-acylglycerophosphoethanolamine, n-C16:0) | H2O + 2-Acyl-sn-glycero-3-phosphoethanolamine (n-C16:0) -> H+ + Palmitate + Glycerophosphoethanolamine | cytosol | 3.1.1.5 | - | -
Lysophospholipase L2 (2-acylglycerophosphoethanolamine, n-C16:1) | H2O + 2-Acyl-sn-glycero-3-phosphoethanolamine hexadec-9-enoyl -> H+ + Glycerophosphoethanolamine + hexadecenoate | cytosol | 3.1.1.5 | - | -
Lysophospholipase L2 (2-acylglycerophosphoethanolamine, n-C18:0) | H2O + 2-Acyl-sn-glycero-3-phosphoethanolamine (n-C18:0) -> H+ + Glycerophosphoethanolamine + ocdca | cytosol | 3.1.1.5 | - | -
Lysophospholipase L2 (2-acylglycerophosphoethanolamine, n-C18:1) | H2O + 2-Acyl-sn-glycero-3-phosphoethanolamine octadec-11-enoyl -> H+ + Glycerophosphoethanolamine + octadecenoate | cytosol | 3.1.1.5 | - | -
Lysophospholipase L2 (2-acylglycerophosphoglycerol, n-C12:0) | H2O + 2-Acyl-sn-glycero-3-phosphoglycerol dodecanoyl -> H+ + ddca + Glycerophosphoglycerol | cytosol | 3.1.1.5 | - | -
Lysophospholipase L2 (2-acylglycerophosphoglycerol, n-C14:0) | H2O + 2-Acyl-sn-glycero-3-phosphoglycerol tetradecanoyl -> H+ + Glycerophosphoglycerol + Myristic acid | cytosol | 3.1.1.5 | - | -
Lysophospholipase L2 (2-acylglycerophosphoglycerol, n-C14:1) | H2O + 2-Acyl-sn-glycero-3-phosphoglycerol tetradec-7-enoyl -> H+ + Glycerophosphoglycerol + tetradecenoate | cytosol | 3.1.1.5 | - | -
Lysophospholipase L2 (2-acylglycerophosphoglycerol, n-C16:0) | H2O + 2-Acyl-sn-glycero-3-phosphoglycerol hexadecanoyl -> H+ + Palmitate + Glycerophosphoglycerol | cytosol | 3.1.1.5 | - | -
Lysophospholipase L2 (2-acylglycerophosphoglycerol, n-C16:1) | H2O + 2-Acyl-sn-glycero-3-phosphoglycerol hexadec-9-enoyl -> H+ + Glycerophosphoglycerol + hexadecenoate | cytosol | 3.1.1.5 | - | -
Lysophospholipase L2 (2-acylglycerophosphoglycerol, n-C18:0) | H2O + 2-Acyl-sn-glycero-3-phosphoglycerol octadecanoyl -> H+ + ocdca + Glycerophosphoglycerol | cytosol | 3.1.1.5 | - | -
Lysophospholipase L2 (2-acylglycerophosphoglycerol, n-C18:1) | H2O + 2-Acyl-sn-glycero-3-phosphoglycerol octadec-11-enoyl -> H+ + Glycerophosphoglycerol + octadecenoate | cytosol | 3.1.1.5 | - | -
Lysyl-tRNA synthetase | ATP + L-Lysine + H+ + tRNA(Lys) -> PPi + AMP + L-Lysine-tRNA (Lys) | cytosol | 6.1.1.6 | - | -
murein L,D-carboxypeptidase (murein5px4p) (periplasm) | H2O + two disacharide linked murein units, pentapeptide crosslinked tetrapeptide (A2pm->D-ala) (middle of chain) <-> Ala-Ala + two disacharide linked murein units, tripeptide crosslinked tetrapeptide (A2pm->D-ala) (middle of chain) | cytosol | 3.4.17.13 | - | -
murein L,D-carboxypeptidase (murein5p5p) (periplasm) | H2O + two linked disacharide pentapeptide murein units (uncrosslinked, middle of chain) <-> Ala-Ala + two linked disacharide pentapeptide and tripeptide murein units (uncrosslinked, middle of chain) | cytosol | 3.4.17.13 | - | -
5'-nucleotidase (dIMP) | H2O + dIMP -> Phosphate + H+ + Deoxyinosine | cytosol | 3.1.3.5 | - | -
Nucleoside triphosphate tripolyhydrolase | H2O + GTP -> H+ + Guanosine + Triphosphate | cytosol | 3.1.5.1 | - | -
polyphosphate kinase | ATP + Phosphate + H+ <-> ADP + PPi | cytosol | 2.7.4.1 | - | -
Sulfate adenyltransferase | H2O + ATP + GTP + Sulfate -> Phosphate + PPi + GDP + APS | cytosol | 2.7.7.4 | - | -
UDP-N-acetyl-D-glucosamine pyrophosphohydrolase (periplasm) | H2O + UDP-N-acetylglucosamine -> UMP + N-Acetyl-D-glucosamine1-phosphate | cytosol | 3.6.1.45 | - | -
N-acetyl-D-glucosamine 1-phosphatase (periplasm) | H2O + N-Acetyl-D-glucosamine1-phosphate -> Phosphate + H+ + N-Acetyl-D-glucosamine | cytosol | 3.1.3.10 | - | -
UDPgalactose pyrophosphohydrolase | H2O + UDP-galactose -> UMP + D-Galactose 1-phosphate | cytosol | 3.6.1.45 | - | -
UDP-D-glucuronate pyrophosphohydrolase (periplasm) | H2O + UDPglucuronate -> UMP + D-Glucuronate 1-phosphate | cytosol | 3.6.1.45 | - | -
L-sorbitol dehydrogenase (L-sorbose-producing) | NADH + H+ + L-Sorbose -> NAD + D-Gulitol | cytosol | 1.1.1.14 | - | -
1,4-alpha-glucan branching enzyme | Amylose <-> Glycogen | cytosol | 2.4.1.18 | - | -
cpd00155 phosphorylase | Phosphate + H+ + Glycogen <-> Glucose-1-phosphate + glycogen(n-1) | cytosol | 2.4.1.1 | - | -
glycogen phosphorylase | Phosphate + H+ + branching glycogen <-> Glucose-1-phosphate + glycogen(n-1)branch | cytosol | 2.4.1.1 | - | -
glycogen synthase (ADPGlc) | ADPglucose + glycogen(n-1) <-> ADP + Glycogen | cytosol | 2.4.1.21 | - | -
1,4-alpha-glucan branching enzyme (glycogen -> bglycogen) | Glycogen <-> branching glycogen | cytosol | 2.4.1.18 | - | -
4-amino-5-hydroxymethyl-2-methylpyrimidine synthetase | AIR -> Phosphate + Glycolaldehyde + Toxopyrimidine | cytosol | - | - | -
dihydroxy-acid dehydratase (2,3-dihydroxy-3-methylpentanoate) | 2,3-Dihydroxy-3-methylvalerate -> H2O + (R)-2-Oxo-3-methylpentanoate | cytosol | 4.2.1.9 | - | -
alpha-N-arabinofuranosidase | 2 H2O + Arabinan <-> 3 L-Arabinose | cytosol | 3.2.1.55 | - | -
xylan 1,4-beta-xylosidase | H2O + 1,4-beta-D-Xylan <-> Xylose | cytosol | 3.2.1.37 | - | -
dCMP deaminase (CMP) | H2O + CMP + H+ -> NH3 + UMP | cytosol | 3.5.4.12 | - | -
NAD kinase (GTP) | NAD + GTP -> NADP + GDP | cytosol | 2.7.1.23 | - | -
NAD kinase (dGTP) | NAD + dGTP -> NADP + dGDP | cytosol | 2.7.1.23 | - | -
NAD kinase (dTTP) | NAD + TTP -> NADP + dTDP | cytosol | 2.7.1.23 | - | -
cob(I)alamin adenosyltransferase | H2O + ATP + Cbl <-> Phosphate + PPi + Calomide | cytosol | 2.5.1.17 | - | -
CDP-glycerol:poly(glycerophosphate) glycerophosphotransferase | 45 CDPglycerol + N-Acetyl-beta-D-mannosaminyl-1,4-N-acetyl-D- glucosaminyldiphosphoundecaprenol -> 45 CMP + Prenol-45n teichoic acid | cytosol | 2.7.8.12 | - | -
Teichoic acid (unsubstituted) export | Prenol-45n teichoic acid + Peptidoglycan polymer (n-1 subunits) -> Undecaprenylphosphate + glycerol teichoic acid (n=45), linked, unsubstituted | cytosol | 3.6.3.40 | - | -
Teichoic acid (D-alanine substituted) export | Prenol-45n teichoic acid-alanine substituted + Peptidoglycan polymer (n-1 subunits) -> Undecaprenylphosphate + glycerol teichoic acid (n=45), linked, D-ala substituted | cytosol | 3.6.3.40 | - | -
isoheptadecanoyl-Diacylglycerol kinase | ATP + 1,2-Diisoheptadecanoyl-sn-glycerol -> ADP + 1,2-diisoheptadecanoyl-sn-glycerol 3-phosphate | cytosol | 2.7.1.107 | - | -
anteisoheptadecanoyl-Diacylglycerol kinase | ATP + 1,2-Dianteisoheptadecanoyl-sn-glycerol -> ADP + 1,2-dianteisoheptadecanoyl-sn-glycerol 3-phosphate | cytosol | 2.7.1.107 | - | -
isotetradecanoyl-Diacylglycerol kinase | ATP + 1,2-Diisotetradecanoyl-sn-glycerol -> ADP + 1,2-diisotetradecanoyl-sn-glycerol 3-phosphate | cytosol | 2.7.1.107 | - | -
isopentadecanoyl-Diacylglycerol kinase | ATP + 1,2-Diisopentadecanoyl-sn-glycerol -> ADP + 1,2-diisopentadecanoyl-sn-glycerol 3-phosphate | cytosol | 2.7.1.107 | - | -
anteisopentadecanoyl-Diacylglycerol kinase | ATP + 1,2-Dianteisopentadecanoyl-sn-glycerol -> ADP + 1,2-dianteisopentadecanoyl-sn-glycerol 3-phosphate | cytosol | 2.7.1.107 | - | -
isohexadecanoyl-Diacylglycerol kinase | ATP + 1,2-Diisohexadecanoyl-sn-glycerol -> ADP + 1,2-diisohexadecanoyl-sn-glycerol 3-phosphate | cytosol | 2.7.1.107 | - | -
palmitoyl-lipoteichoic acid synthesis (n=24), linked, unsubstituted | 24 CDPglycerol + Diglucosyl-1,2 dipalmitoylglycerol -> 24 CMP + Palmitoyllipoteichoic acid (n=24), linked, unsubstituted | cytosol | 2.7.8.12 | - | -
myristoyl-lipoteichoic acid synthesis (n=24), linked, unsubstituted | 24 CDPglycerol + Diglucosyl-1,2 dimyristoylglycerol -> 24 CMP + Myristoyllipoteichoic acid (n=24), linked, unsubstituted | cytosol | 2.7.8.12 | - | -
stearoyl-lipoteichoic acid synthesis (n=24), linked, unsubstituted | 24 CDPglycerol + Diglucosyl-1,2 distearoylglycerol -> 24 CMP + Stearoyllipoteichoic acid (n=24), linked, unsubstituted | cytosol | 2.7.8.12 | - | -
isoheptadecanoyl-lipoteichoic acid synthesis (n=24), linked, unsubstituted | 24 CDPglycerol + Diglucosyl-1,2 diisoheptadecanoylglycerol -> 24 CMP + Isoheptadecanoyllipoteichoic acid (n=24), linked, unsubstituted | cytosol | 2.7.8.12 | - | -
anteisoheptadecanoyl-lipoteichoic acid synthesis (n=24), linked, unsubstituted | 24 CDPglycerol + Diglucosyl-1,2 dianteisoheptadecanoylglycerol -> 24 CMP + Anteisoheptadecanoyllipoteichoic acid (n=24), linked, unsubstituted | cytosol | 2.7.8.12 | - | -
isotetradecanoyl-lipoteichoic acid synthesis (n=24), linked, unsubstituted | 24 CDPglycerol + Diglucosyl-1,2 diisotetradecanoylglycerol -> 24 CMP + Isotetradecanoyllipoteichoic acid (n=24), linked, unsubstituted | cytosol | 2.7.8.12 | - | -
isopentadecanoyl-lipoteichoic acid synthesis (n=24), linked, unsubstituted | 24 CDPglycerol + Diglucosyl-1,2 diisopentadecanoylglycerol -> 24 CMP + Isopentadecanoyllipoteichoic acid (n=24), linked, unsubstituted | cytosol | 2.7.8.12 | - | -
anteisopentadecanoyl-lipoteichoic acid synthesis (n=24), linked, unsubstituted | 24 CDPglycerol + Diglucosyl-1,2 dianteisopentadecanoylglycerol -> 24 CMP + Anteisopentadecanoyllipoteichoic acid (n=24), linked, unsubstituted | cytosol | 2.7.8.12 | - | -
isohexadecanoyl-lipoteichoic acid synthesis (n=24), linked, unsubstituted | 24 CDPglycerol + Diglucosyl-1,2 diisohexadecanoylglycerol -> 24 CMP + Isohexadecanoyllipoteichoic acid (n=24), linked, unsubstituted | cytosol | 2.7.8.12 | - | -
S-Adenosyl-L-methionine:tRNA (uracil-5-)-methyltransferase | S-Adenosyl-L-methionine + tRNA uridine -> S-Adenosyl-homocysteine + H+ + tRNA containing thymine | cytosol | 2.1.1.35 | - | -
S-Adenosyl-L-methionine:tRNA (guanine-N1-)-methyltransferase | S-Adenosyl-L-methionine + tRNA guanine -> S-Adenosyl-homocysteine + H+ + tRNA containing N1-methylguanine | cytosol | 2.1.1.31 | - | -
S-Adenosyl-L-methionine:tRNA (guanine-N7-)-methyltransferase | S-Adenosyl-L-methionine + tRNA guanine -> S-Adenosyl-homocysteine + tRNA containing N7-methylguanine | cytosol | 2.1.1.33 | - | -
rxn11599 | H2O + Penicillin G -> H+ + Benzylpenicilloic acid | cytosol | 3.5.2.6 | - | -
S-Adenosyl-L-methionine:tRNA (uracil-5-)-methyltransferase | S-Adenosyl-L-methionine + tRNA UpsiC -> S-Adenosyl-homocysteine + H+ + tRNA TpsiC | cytosol | 2.1.1.35 | - | -
ferrochelatase | Fe2+ + Protoporphyrin <-> Heme + 2 H+ | cytosol | - | - | -
3-Hydroxybutyryl-CoA-hydratase | H2O + Crotonyl-CoA <-> 3-Hydroxybutyryl-CoA | cytosol | - | - | -
3-Hydroxybutyryl-CoA-reductase | NAD + 3-Hydroxybutyryl-CoA <-> NADH + H+ + Acetoacetyl-CoA | cytosol | - | - | -
L-Lactate dehydrogenase (menaquinone-7) | L-Lactate + Menaquinone 7 -> Pyruvate + mql7 | cytosol | 1.1.2.3 | - | -
L-Lactate dehydrogenase (methylmenaquinone-7) | L-Lactate + methylmenaquinone 7 -> Pyruvate + methymenaquinol 7 | cytosol | 1.1.2.3 | - | -
proline oxidase | L-Proline + Ubiquinone-8 -> H+ + 1-Pyrroline-5-carboxylate + Ubiquinol-8 | cytosol | 1.5.1.2 | - | -
Peptidoglycan subunit synthesis | 2 Undecaprenyl-diphospho-N-acetylmuramoyl--N-acetylglucosamine-L-ala-D-glu-meso-2-6-diaminopimeloyl-D-ala-D-ala -> 2 H+ + 2 Bactoprenyl diphosphate + two linked disacharide pentapeptide murein units (uncrosslinked, middle of chain) | cytosol | - | - | -
ATP:N-acetyl-D-hexosamine 1-phosphotransferase | ATP + N-Acetyl-D-hexosamine <-> ADP + N-Acetyl-alpha-D-hexosamine 1-phosphate | cytosol | 2.7.1.162 | - | -
[enzyme]-S-sulfanylcysteine:tRNA-uridine sulfurtransferase(ATP-hydrolysing) | ATP + tRNA uridine + C15812 <-> PPi + AMP + C15811 + tRNA containing s2U | cytosol | 2.8.1.4 | - | -
AMP,sulfite:(acceptor) oxidoreductase | AMP + Cytochrome c3+ + Selenite -> 2 H+ + Cytochrome c2+ + Adenylylselenate | cytosol | 1.8.99.2 | - | -
AMP,sulfite:(acceptor) oxidoreductase | 2 Cytochrome c2+ + Adenylylselenate -> AMP + 2 Cytochrome c3+ + Selenite | cytosol | 1.8.99.2 | - | -
ATP:adenylylsulfate 3'-phosphotransferase | ATP + Adenylylselenate <-> ADP + H+ + 3'-Phosphoadenylylselenate | cytosol | 2.7.1.25 | - | -